RNA Polymerase III Transcription Initiation

Organism: Canis familiaris
Source: Reactome R-CFA-76046

Inferred computationally, by protein orthology, from the curated human pathway; names of forms and residue numbers follow that pathway's proteins.

PMID: 2752422, 6947245, 7357599, 2308839, 7312050, 7357604

Parent pathway: RNA Polymerase III Transcription
Child pathways:
- RNA Polymerase III Transcription Initiation From Type 3 Promoter
- RNA Polymerase III Transcription Initiation From Type 2 Promoter
- RNA Polymerase III Transcription Initiation From Type 1 Promoter

Participating genes (sub-pathways included) (31): A0A8I3MSU0, BDP1, BRF1, BRF2, CEL, CRCP, GTF3A, GTF3C1, GTF3C2, GTF3C3, GTF3C4, GTF3C6, POLR1C, POLR2E, POLR2H, POLR2L, POLR3A, POLR3B, POLR3C, POLR3D, POLR3E, POLR3G, POLR3GL, POLR3H, POU2F1, SNAPC1, SNAPC2, SNAPC4, SNAPC5, TBP, ZNF143